Path2Models BMID000000141556: Fructose and mannose metabolism
Organism: Bradyrhizobium sp. S23321
16 reactions and 18 genes.
The model assigns no subsystems; reactions are grouped by the KEGG pathway of their KEGG reaction, so a group may be only a fragment of its pathway. Arrows are two-way because the pipeline did not curate directions.

1. D-fructose-1,6-bisphosphate D-glyceraldehyde-3-phosphate-lyase (glycerone-phosphate-forming), EC 4.1.2.13
   D-fructofuranose 1,6-bisphosphate(4-) <=> D-glyceraldehyde 3-phosphate + glycerone phosphate  (intracellular)
   Genes: S23_10960 or S23_10970 or S23_53980

2. D-glyceraldehyde-3-phosphate aldose-ketose-isomerase, EC 5.3.1.1
   glycerone phosphate <=> D-glyceraldehyde 3-phosphate  (intracellular)
   Genes: S23_33640

3. D-Fructose 1-phosphate D-glyceraldehyde-3-phosphate-lyase, EC 4.1.2.13
   D-glyceraldehyde + glycerone phosphate <=> D-fructofuranose 1-phosphate(2-)  (intracellular)
   Genes: S23_10960 or S23_10970 or S23_53980

4. L-Fuculose-1-phosphate lactaldehyde-lyase, EC 4.1.2.17
   (S)-lactaldehyde + glycerone phosphate <=> L-fuculose 1-phosphate(2-)  (intracellular)
   Genes: S23_21250

5. ATP:D-fructose-6-phosphate 1-phosphotransferase, EC 2.7.1.11
   H(+) + D-fructofuranose 1,6-bisphosphate(4-) + ADP <=> ATP + beta-D-fructofuranose 6-phosphate(2-)  (intracellular)
   Genes: S23_36470 or S23_39180 or S23_54010

6. D-Fructose-1,6-bisphosphate 1-phosphohydrolase, EC 3.1.3.11
   H2O + D-fructofuranose 1,6-bisphosphate(4-) <=> beta-D-fructofuranose 6-phosphate(2-) + phosphate  (intracellular)
   Genes: S23_39180 or S23_54010 or S23_36470

7. ATP:D-fructose 6-phosphotransferase, EC 2.7.1.1, 2.7.1.4
   H(+) + ADP + beta-D-fructofuranose 6-phosphate(2-) <=> beta-D-fructofuranose + ATP  (intracellular)
   Genes: S23_47710

8. alpha-D-Glucose aldose-ketose-isomerase, EC 5.3.1.5
   alpha-D-glucose <=> beta-D-fructofuranose  (intracellular)
   Genes: S23_66990

9. D-mannose-6-phosphate aldose-ketose-isomerase, EC 5.3.1.8
   beta-D-fructofuranose 6-phosphate(2-) <=> D-mannopyranose 6-phosphate(2-)  (intracellular)
   Genes: S23_22760

10. Protein-N(pai)-phosphohistidine:sugar N(pai)-phosphotransferase, EC 2.7.1.69
   2 H(+) + D-mannopyranose 6-phosphate(2-) + Protein histidine <=> D-mannopyranose + Protein N(pi)-phospho-L-histidine  (intracellular)
   Genes: S23_07580

11. ATP:D-mannose 6-phosphotransferase, EC 2.7.1.1, 2.7.1.7
   H(+) + D-mannopyranose 6-phosphate(2-) + ADP <=> D-mannopyranose + ATP  (intracellular)
   Genes: S23_07580

12. D-mannose 6-phosphate 1,6-phosphomutase, EC 5.4.2.8
   alpha-D-mannose 1-phosphate(2-) <=> D-mannopyranose 6-phosphate(2-)  (intracellular)
   Genes: S23_66610

13. diphosphate:D-fructose-6-phosphate 1-phosphotransferase, EC 2.7.1.90
   H(+) + D-fructofuranose 1,6-bisphosphate(4-) + phosphate <=> diphosphate(3-) + beta-D-fructofuranose 6-phosphate(2-)  (intracellular)
   Genes: S23_36470 or S23_39180 or S23_54010

14. GDP-L-fucose:NADP+ 4-oxidoreductase (3,5-epimerizing), EC 1.1.1.271
   H(+) + GDP-4-dehydro-6-deoxy-alpha-D-mannose(2-) + NADPH <=> GDP-beta-L-fucose(2-) + NADP(+)  (intracellular)
   Genes: S23_22740 or S23_28420

15. GDP-mannose 4,6-hydro-lyase (GDP-4-dehydro-6-deoxy-D-mannose-forming), EC 4.2.1.47
   H2O + GDP-4-dehydro-6-deoxy-alpha-D-mannose(2-) <=> GDP-alpha-D-mannose  (intracellular)
   Genes: S23_22730 or S23_28410

16. GDP-D-mannose:NAD+ 6-oxidoreductase, EC 1.1.1.132
   H2O + 2 NAD(+) + GDP-alpha-D-mannose <=> 3 H(+) + 2 NADH(2-) + GDP-D-mannuronate  (intracellular)
   Genes: S23_62720